MapMan bin: Vesicle trafficking > post-Golgi trafficking > target membrane fusion > membrane fusion complexes > Qa-type SNARE components > SYP1-group component
Species: Durio zibethinus
Database: MapMan bin assignment (PLAZA 5.0)
Identifier: 22.3.5.1.1.1
Parent bin: Vesicle trafficking > post-Golgi trafficking > target membrane fusion > membrane fusion complexes > Qa-type SNARE components

Genes assigned to this bin (16):
- Duzib177G0031
- Duzib235G0920
- Duzib128G0276
- Duzib128G0774
- Duzib106G0109
- Duzib177G0386
- Duzib128G2030
- Duzib192G0812
- Duzib251G0466
- Duzib160G0861
- Duzib093G1305
- Duzib268G0711
- Duzib187G0814
- Duzib264G1087
- Duzib106G0104
- Duzib248G0786
